A KEGG organism pathway
Organism: Paenarthrobacter ureafaciens (Prokaryotes > Bacteria > Actinomycetota > Paenarthrobacter)
The steps and any description are KEGG's general ones. This genome's genes are matched to them by orthology.

## Reactions
* L-Tyrosine <=> 3-(4-Hydroxyphenyl)pyruvate. L-Tyrosine + 2-Oxoglutarate <=> 3-(4-Hydroxyphenyl)pyruvate + L-Glutamate (R00734, EC 2.6.1.1, 2.6.1.9). Catalysed by aspartate aminotransferase: FV140_01000, FV140_07650, FV140_20335; histidinol-phosphate aminotransferase: FV140_07845, FV140_20255.
* 2-Hydroxy-5-carboxymethylmuconate semialdehyde <=> 5-Carboxymethyl-2-hydroxymuconate. 2-Hydroxy-5-carboxymethylmuconate semialdehyde + NAD+ + H2O <=> 5-Carboxymethyl-2-hydroxymuconate + NADH + H+ (R04418, EC 1.2.1.60). Catalysed by 5-carboxymethyl-2-hydroxymuconic-semialdehyde dehydrogenase: hpaE (FV140_10280).
* Maleylpyruvate <=> 3-Fumarylpyruvate (R03868, EC 5.2.1.4). Catalysed by maleylpyruvate isomerase: FV140_07990.
* 3-Fumarylpyruvate => Pyruvate + Fumarate. 3-Fumarylpyruvate + H2O <=> Fumarate + Pyruvate (R01085, EC 3.7.1.5). Catalysed by acylpyruvate hydrolase: FV140_10210.
* 2-Hydroxyhepta-2,4-dienedioate => 2,4-Dihydroxyhept-2-enedioate. 2-Hydroxyhepta-2,4-dienedioate + H2O <=> 2,4-Dihydroxyhept-2-enedioate (R06897, EC 4.2.1.-). Catalysed by 2-oxo-hept-3-ene-1,7-dioate hydratase: hpaH (FV140_10270).
* 2,4-Dihydroxyhept-2-enedioate => Succinate semialdehyde. Succinate semialdehyde + Pyruvate <=> 2,4-Dihydroxyhept-2-enedioate (R01647, EC 4.1.2.52). Catalysed by 4-hydroxy-2-oxoheptanedioate aldolase: FV140_10265.
* Succinate semialdehyde => Succinate. Succinate semialdehyde + NAD+ + H2O <=> Succinate + NADH + H+ (R00713, EC 1.2.1.16). Catalysed by succinate-semialdehyde dehydrogenase / glutarate-semialdehyde dehydrogenase: FV140_06630, FV140_09365, FV140_09580, FV140_09920, FV140_20975.
* Succinate semialdehyde => Succinate. Succinate semialdehyde + NADP+ + H2O <=> Succinate + NADPH + H+ (R00714, EC 1.2.1.16, 1.2.1.79). Catalysed by succinate-semialdehyde dehydrogenase / glutarate-semialdehyde dehydrogenase: FV140_06630, FV140_09365, FV140_09580, FV140_09920, FV140_20975.
* 2-Oxohept-3-enedioate => 2,4-Dihydroxyhept-2-enedioate. 2-Oxohept-3-enedioate + H2O <=> 2,4-Dihydroxyhept-2-enedioate (R04132, EC 4.2.1.-). Catalysed by 2-oxo-hept-3-ene-1,7-dioate hydratase: hpaH.
* 3,4-Dihydroxyphenylethyleneglycol <=> 3,4-Dihydroxymandelaldehyde. 3,4-Dihydroxyphenylethyleneglycol + NAD+ <=> 3,4-Dihydroxymandelaldehyde + NADH + H+ (R04880, EC 1.1.1.1). Catalysed by alcohol dehydrogenase, propanol-preferring: FV140_09735, FV140_18910.

The pathway described above: Tyrosine metabolism - Paenarthrobacter ureafaciens
KEGG pathway pue00350
Class: Metabolism > Amino acid metabolism
